Organism: Acer truncatum
Source: MapMan bin assignment (PLAZA 5.0)

BRCA1-BARD1 heterodimer (4):
Atru.chr10.1032, Atru.chr2.2387, Atru.chr5.1792, Atru.chr5.1799

BRCC complex (6):
Atru.chr13.285 Atru.BG.246.p Atru.chr1.3093 Atru.chr8.2328 Atru.chr7.2018 Atru.chr7.1786

Resection MRE11-RAD50-NBS1 (MRN) complex (3):
Atru.chr1.2184, Atru.chr2.2913, Atru.chr4.1578

Exonuclease (3):
Atru.chr9.958, Atru.chr9.1768, Atru.chr10.1471

Factor (2):
Atru.chr4.2739, Atru.chr5.1286

Smc5-Smc6 complex (11):
Atru.chr1.752 Atru.chr1.753 Atru.chr10.1746 Atru.chr11.2578 Atru.chr13.1175 Atru.chr2.2390 Atru.chr3.1122 Atru.chr3.1131 Atru.chr3.2425 Atru.chr3.3528 Atru.chr8.1093

Single-strand annealing (SSA) pathway (3):
Atru.chr11.1209, Atru.chr7.1106, Atru.chr3.3740

MapMan bin: DNA damage response > homologous recombination repair (HR)
Identifier: 14.3
Parent bin: DNA damage response
Child terms with annotated genes: DNA damage response > homologous recombination repair (HR) > BRCA1-BARD1 DNA-damage response heterodimer (4); DNA damage response > homologous recombination repair (HR) > BRCC DNA-damage response complex (6); DNA damage response > homologous recombination repair (HR) > DNA resection MRE11-RAD50-NBS1 (MRN) complex (3); DNA damage response > homologous recombination repair (HR) > exonuclease (EXO1) (3); DNA damage response > homologous recombination repair (HR) > repair factor (MDC1) (2); DNA damage response > homologous recombination repair (HR) > Smc5-Smc6 complex (11); DNA damage response > homologous recombination repair (HR) > single-strand annealing (SSA) pathway (3)
